Pathway: Pentose phosphate pathway - Dipodomys ordii (Ord's kangaroo rat)
KEGG pathway dord00030
Organism: Dipodomys ordii (Ord's kangaroo rat) (Eukaryotes > Animals > Mammals > Rodents)
Projected from a reference pathway through KEGG orthologs, so not all of it need apply to this organism.
Class: Metabolism > Carbohydrate metabolism

The pentose phosphate pathway is a process of glucose turnover that produces NADPH as reducing equivalents and pentoses as essential parts of nucleotides. There are two different phases in the pathway. One is irreversible oxidative phase in which glucose-6P is converted to ribulose-5P by oxidative decarboxylation, and NADPH is generated. The other is reversible non-oxidative phase in which phosphorylated sugars are interconverted to generate xylulose-5P, ribulose-5P, and ribose-5P. Phosphoribosyl pyrophosphate (PRPP) formed from ribose-5P is an activated compound used in the biosynthesis of histidine and purine/pyrimidine nucleotides. This pathway map also shows the Entner-Doudoroff pathway where 6-P-gluconate is dehydrated and then cleaved into pyruvate and glyceraldehyde-3P.

Pentose phosphate pathway (Pentose phosphate cycle) (module M00004, complete in this genome)
Step 1: beta-D-Glucose 6-phosphate => D-Glucono-1,5-lactone 6-phosphate. beta-D-Glucose 6-phosphate + NADP+ <=> D-Glucono-1,5-lactone 6-phosphate + NADPH + H+ (R02736, EC 1.1.1.363, 1.1.1.49). Catalysed by glucose-6-phosphate 1-dehydrogenase: 106000104, G6pd (106000154); hexose-6-phosphate dehydrogenase: H6pd (106000645). Alternatively: beta-D-Glucose 6-phosphate + NAD+ <=> D-Glucono-1,5-lactone 6-phosphate + NADH + H+ (R10907, EC 1.1.1.363). Catalysed by glucose-6-phosphate 1-dehydrogenase: 106000104, G6pd.
Step 2: D-Glucono-1,5-lactone 6-phosphate => 6-Phospho-D-gluconate. D-Glucono-1,5-lactone 6-phosphate + H2O <=> 6-Phospho-D-gluconate (R02035, EC 3.1.1.31). Catalysed by 6-phosphogluconolactonase: Pgls (105994710); hexose-6-phosphate dehydrogenase: H6pd.
Step 3: 6-Phospho-D-gluconate => D-Ribulose 5-phosphate. 6-Phospho-D-gluconate + NADP+ <=> D-Ribulose 5-phosphate + CO2 + NADPH + H+ (R01528, EC 1.1.1.44). Catalysed by 6-phosphogluconate dehydrogenase: Pgd (106000063). Alternatively: 6-Phospho-D-gluconate + NAD+ <=> D-Ribulose 5-phosphate + CO2 + NADH + H+ (R10221, EC 1.1.1.343). Catalysed by 6-phosphogluconate dehydrogenase: Pgd.
Step 4: D-Ribulose 5-phosphate <=> D-Xylulose 5-phosphate (R01529, EC 5.1.3.1). Catalysed by ribulose-phosphate 3-epimerase: Rpe (105980324).
Step 5: From the product of step 3: D-Ribulose 5-phosphate <=> D-Ribose 5-phosphate. D-Ribose 5-phosphate <=> D-Ribulose 5-phosphate (R01056, EC 5.3.1.6). Catalysed by ribose 5-phosphate isomerase A: Rpia (106000257).
Step 6: D-Ribose 5-phosphate + D-Xylulose 5-phosphate <=> Sedoheptulose 7-phosphate + D-Glyceraldehyde 3-phosphate. Sedoheptulose 7-phosphate + D-Glyceraldehyde 3-phosphate <=> D-Ribose 5-phosphate + D-Xylulose 5-phosphate (R01641, EC 2.2.1.1). Catalysed by transketolase: Tkt (105996604), Tktl2 (105991037), Tktl1 (106000111).
Step 7: Sedoheptulose 7-phosphate + D-Glyceraldehyde 3-phosphate <=> D-Erythrose 4-phosphate + D-Fructose 6-phosphate (R08575, EC 2.2.1.2). Catalysed by transaldolase: Taldo1 (105998577).
Step 8: D-Erythrose 4-phosphate + D-Xylulose 5-phosphate <=> D-Fructose 6-phosphate + D-Glyceraldehyde 3-phosphate. D-Fructose 6-phosphate + D-Glyceraldehyde 3-phosphate <=> D-Erythrose 4-phosphate + D-Xylulose 5-phosphate (R01067, EC 2.2.1.1). Catalysed by transketolase: Tkt, Tktl2, Tktl1.
Step 9: D-Fructose 6-phosphate <=> alpha-D-Glucose 6-phosphate. alpha-D-Glucose 6-phosphate <=> D-Fructose 6-phosphate (R13199, EC 5.3.1.9). Catalysed by glucose-6-phosphate isomerase: Gpi (105993155).
Step 10: alpha-D-Glucose 6-phosphate <=> beta-D-Glucose 6-phosphate (R02739, EC 5.3.1.9). Catalysed by glucose-6-phosphate isomerase: Gpi.

Further reactions
D-Fructose 6-phosphate => D-Fructose 1,6-bisphosphate. ATP + D-Fructose 6-phosphate <=> ADP + D-Fructose 1,6-bisphosphate (R00756, EC 2.7.1.11). Catalysed by 6-phosphofructokinase 1: Pfkp (105980514), Pfkm (105987540), Pfkl (105993995).
D-Fructose 1,6-bisphosphate <=> D-Glyceraldehyde 3-phosphate. D-Fructose 1,6-bisphosphate <=> Glycerone phosphate + D-Glyceraldehyde 3-phosphate (R01068, EC 4.1.2.13). Catalysed by fructose-bisphosphate aldolase, class I: Aldob (105990811), Aldoc (105985724), Aldoa (105982145).
D-Ribose 5-phosphate <=> 5-Phospho-alpha-D-ribose 1-diphosphate. ATP + D-Ribose 5-phosphate <=> AMP + 5-Phospho-alpha-D-ribose 1-diphosphate (R01049, EC 2.7.6.1). Catalysed by ribose-phosphate pyrophosphokinase: Prps1l1 (105991379), Prps1 (105992816), Prps2 (105997687).
D-Fructose 1,6-bisphosphate => D-Fructose 6-phosphate. D-Fructose 1,6-bisphosphate + H2O <=> D-Fructose 6-phosphate + Orthophosphate (R00762, EC 3.1.3.11). Catalysed by fructose-1,6-bisphosphatase I: Fbp2 (105999810), Fbp1 (105999811).
alpha-D-Glucose 6-phosphate <=> beta-D-Fructose 6-phosphate (R02740, EC 5.3.1.9). Catalysed by glucose-6-phosphate isomerase: Gpi.
D-Gluconic acid => 6-Phospho-D-gluconate. ATP + D-Gluconic acid <=> ADP + 6-Phospho-D-gluconate (R01737, EC 2.7.1.12). Catalysed by gluconokinase: Idnk (105996849).
D-Glycerate => 2-Phospho-D-glycerate. D-Glycerate + ATP <=> 2-Phospho-D-glycerate + ADP (R08572, EC 2.7.1.165). Catalysed by glycerate 2-kinase: Glyctk (105994571).
D-Glucono-1,5-lactone => D-Gluconic acid. D-Glucono-1,5-lactone + H2O <=> D-Gluconic acid (R01519, EC 3.1.1.17). Catalysed by gluconolactonase: Rgn (106000297).
D-Ribose <=> D-Ribose 5-phosphate. ATP + D-Ribose <=> ADP + D-Ribose 5-phosphate (R01051, EC 2.7.1.15). Catalysed by ribokinase: Rbks (105983628).
alpha-D-Ribose 1-phosphate <=> D-Ribose 5-phosphate (R01057, EC 5.4.2.2, 5.4.2.7). Catalysed by phosphoglucomutase: Pgm1 (105988872); phosphoglucomutase / phosphopentomutase: Pgm2 (105980162).
Sedoheptulose => Sedoheptulose 7-phosphate. ATP + Sedoheptulose <=> ADP + Sedoheptulose 7-phosphate (R01844, EC 2.7.1.14). Catalysed by sedoheptulokinase: Shpk (105983522).
2-Deoxy-D-ribose 1-phosphate <=> 2-Deoxy-D-ribose 5-phosphate (R02749, EC 5.4.2.7). Catalysed by phosphoglucomutase / phosphopentomutase: Pgm2.
2-Deoxy-D-ribose 5-phosphate <=> D-Glyceraldehyde 3-phosphate. 2-Deoxy-D-ribose 5-phosphate <=> D-Glyceraldehyde 3-phosphate + Acetaldehyde (R01066, EC 4.1.2.4). Catalysed by deoxyribose-phosphate aldolase: Dera (105992226).
Deoxyribose <=> 2-Deoxy-D-ribose 5-phosphate. 2-Deoxy-D-ribose 5-phosphate + ADP <=> Deoxyribose + ATP (R02750, EC 2.7.1.15). Catalysed by ribokinase: Rbks.

Compounds on the reference map, across all species
Pyruvate; D-Glucose; D-Fructose 6-phosphate; D-Ribose 5-phosphate; D-Glyceraldehyde 3-phosphate; 5-Phospho-alpha-D-ribose 1-diphosphate; D-Ribose; 3-Phospho-D-glycerate; D-Glucono-1,5-lactone; D-Ribulose 5-phosphate; 2-Dehydro-3-deoxy-D-gluconate; beta-D-Glucose; D-Xylulose 5-phosphate; D-Gluconic acid; D-Glycerate; D-Erythrose 4-phosphate; 6-Phospho-D-gluconate; D-Fructose 1,6-bisphosphate; D-Glyceraldehyde; alpha-D-Ribose 1-phosphate; 2-Phospho-D-glycerate; alpha-D-Glucose 6-phosphate; 2-Deoxy-D-ribose 1-phosphate; 2-Deoxy-D-ribose 5-phosphate; D-Ribose 1,5-bisphosphate; beta-D-Glucose 6-phosphate; D-Ribulose 1,5-bisphosphate; 6-Phospho-2-dehydro-D-gluconate; D-Glucono-1,5-lactone 6-phosphate; Deoxyribose; Sedoheptulose; 2-Amino-2-deoxy-D-gluconate; 2-Dehydro-3-deoxy-6-phospho-D-gluconate; Sedoheptulose 7-phosphate; D-arabino-Hex-3-ulose 6-phosphate; 2-Keto-D-gluconic acid; D-Glucosaminate-6-phosphate

Modules complete in this genome
Pentose phosphate pathway (Pentose phosphate cycle) (M00004)
PRPP biosynthesis, ribose-5P => PRPP (M00005)
Pentose phosphate pathway, oxidative phase, glucose-6P => ribulose-5P (M00006)
Pentose phosphate pathway, non-oxidative phase, fructose-6P => ribose-5P (M00007)

Related pathways
Glycolysis / Gluconeogenesis; Pentose and glucuronate interconversions; Galactose metabolism; Purine metabolism; Pyrimidine metabolism; Histidine metabolism; Glyoxylate and dicarboxylate metabolism; Vitamin B6 metabolism
